Organism: Rattus norvegicus (translated from human by orthology)
Evidence: text mining, prediction, high-throughput screens or automatic expansion of pathway diagrams; not curated as such by hand

Text-mined or predicted regulation:
Nfatc1 represses transcription of [this gene product] [GEREDB; PMID 11994444]
Nr1h3 induces transcription of [this gene product] [ExTRI; PMID 19682978]
Transcription factors without a cited paper, each regulates transcription of [this gene product]: A0A8I5ZMQ8 [ENCODE-distal, PAZAR, DoRothEA confidence D]; A0A8I6AE94, Adnp, Irf9, Maf, Znf24 [ReMap, DoRothEA confidence D]; Ebf1, Nfkb1, Pax5, Tcf12 [ENCODE-proximal]; Egr1, Esr1, Ets1, Fos, Foxp1, Gata2, Tfap2c [PAZAR, DoRothEA confidence D]; Ep300, Rad21, Wrnip1, Zeb1 [ENCODE-distal]; Spi1 [ENCODE-distal, ENCODE-proximal]

Target: Selplg
Identifier: A0A8I6A4X3